Organism: Chlamydomonas reinhardtii
Source: MapMan bin assignment (PLAZA 5.0)

Genes assigned to this bin (1):
- CHLRE_10g439200v5 (uncharacterized protein)

MapMan bin: RNA processing > RNA modification > adenosine deamination > TAD2-TAD3 tRNA adenosine deaminase complex > component TAD3
Identifier: 16.5.1.2.2
Parent bin: RNA processing > RNA modification > adenosine deamination > TAD2-TAD3 tRNA adenosine deaminase complex
